Glutathione biosynthesis in Tremella mesenterica

Class: Sulfur metabolism. Proteins placed by automatic annotation (unreviewed entries).

Sub-pathway: glutathione from L-cysteine and L-glutamate
Step 1 of 2: glutamate--cysteine ligase (EC 6.3.2.2). Genes: M231_06968 (A0A4Q1BAG9)
  L-cysteine + L-glutamate + ATP = gamma-L-glutamyl-L-cysteine + ADP + phosphate + H(+) [RHEA:13285]

Not placed at a step:
Other members. Genes: M231_05527 (A0A4V1M3L0)
